AGORA2 Johnsonella ignava ATCC 51276: Folate metabolism
Organism: Johnsonella ignava ATCC 51276
12 reactions and 8 genes.
Reactions are grouped by the subsystem they have in other AGORA2 strains.

1. Meso-diaminopimelate D-dehydrogenase, EC 1.4.1.16
   meso-2,6-Diaminoheptanedioate + H2O + NADP+ ⇌ H+ + L-2-Amino-6-oxopimelate + NADPH + Ammonium  (cytoplasm)
   Genes: HMPREF9333_RS09465

2. dihydrofolate synthase, EC 6.3.2.12
   ATP + Dihydropteroate + L-glutamate → ADP + 7,8-Dihydrofolate + H+ + phosphate  (cytoplasm)
   Genes: HMPREF9333_RS08065 and HMPREF9333_RS08065

3. dihydrofolate reductase, EC 1.5.1.3
   7,8-Dihydrofolate + NADP+ ⇌ Folate + NADPH  (cytoplasm)
   Genes: HMPREF9333_RS00295

4. Dihydrofolate Reductase, EC 1.5.1.3
   7,8-Dihydrofolate + H+ + NADPH ⇌ NADP+ + 5,6,7,8-Tetrahydrofolate  (cytoplasm)
   Genes: HMPREF9333_RS00295

5. TetrahydrofolateL-glutamate gamma-ligase (ADP-forming), EC 6.3.2.17
   ATP + L-glutamate + 5,6,7,8-Tetrahydrofolate → ADP + H+ + phosphate + Tetrahydrofolyl-[Glu](2)  (cytoplasm)
   Genes: HMPREF9333_RS08065 and HMPREF9333_RS08065

6. Formate-Tetrahydrofolate Ligase, EC 6.3.2.17
   ATP + Formate + 5,6,7,8-Tetrahydrofolate → 10-Formyltetrahydrofolate + ADP + phosphate  (cytoplasm)
   Genes: HMPREF9333_RS05075

7. Folylpolyglutamate Synthetase (10Fthf), EC 6.3.2.17
   10-Formyltetrahydrofolate + ATP + 4 L-glutamate → 10-formyltetrahydrofolate-[Glu](5) + ADP + 3 H2O + H+ + phosphate  (cytoplasm)
   Genes: HMPREF9333_RS08065 and HMPREF9333_RS08065

8. Methenyltetrahydrofolate Cyclohydrolase, EC 3.5.4.9
   H2O + 5,10-Methenyltetrahydrofolate ⇌ 10-Formyltetrahydrofolate + H+  (cytoplasm)
   Genes: HMPREF9333_RS05075 or (HMPREF9333_RS05065 and HMPREF9333_RS05065)

9. Formiminotetrahydrofolate Cyclodeaminase (Ec 4.3.1.4), EC 3.2.1.18
   5-Formiminotetrahydrofolate + 2 H+ ⇌ 5,10-Methenyltetrahydrofolate + Ammonium  (cytoplasm)
   Genes: HMPREF9333_RS05070

10. Methylenetetrahydrofolate Dehydrogenase (NADP), EC 1.5.1.5
   5,10-Methylenetetrahydrofolate + NADP+ ⇌ 5,10-Methenyltetrahydrofolate + NADPH  (cytoplasm)
   Genes: HMPREF9333_RS05065 and HMPREF9333_RS05065

11. 5-Formethyltetrahydrofolate Cyclo-Ligase, EC 6.3.3.2
   5-formyltetrahydrofolate(2-) + ATP → ADP + 5,10-Methenyltetrahydrofolate + phosphate  (cytoplasm)
   Genes: HMPREF9333_RS12160

12. methylenetetrahydrofolate reductase NADPH2, EC 1.5.1.20
   5-Methyltetrahydrofolate + NADP+ ⇌ 2 H+ + 5,10-Methylenetetrahydrofolate + NADPH  (cytoplasm)
   Genes: HMPREF9333_RS00315